Coenzyme metabolism > NAD/NADP biosynthesis > NAD kinase
Lotus japonicus, MapMan bin assignment (MapMan store resource 543)

Identifier: 7.9.5
Parent bin: Coenzyme metabolism > NAD/NADP biosynthesis

Genes assigned to this bin (5):
lotjagi3g1v0304000 lotjagi1g1v0266100 lotjagi3g1v0536700 lotjagi1g1v0157200 lotjagi3g1v0257800_lc
